Disorders of NAD metabolism
Organism: Rattus norvegicus. WikiPathways WP5506.
This pathway was inferred from Homo sapiens pathway WP5506.gpml (WP5506_r140636) with a 100.0% conversion rate.
Classified as: disease pathway

Disorders of Niacin and NAD Metabolism include NAD(P)HX epimerase deficiency, NAD(P)HX dehydratase deficiency, and NAD synthetase 1 deficiency.

How the pathway is wired:
- cyclic ADP-D-ribose is converted to ADP-D-ribose (Rhea 38615)
- Nadsyn1 leads to NAD synthetase 1 deficiency (dashed line)
- deamido-NAD(+) is converted to NAD(+) (Rhea 24385)
- NAD(+) is converted to nicotamide
- NAD(+) is converted to nicotamide (Rhea 38611)
- NAD(+) is converted to NADH
- NADH is converted to NAD(+)
- NADH is converted to (S)-NADHX (Rhea 57364; PMID 3061454)
- NADH leads to (R)-NADHX
- (S)-NADHX is converted to NADH (Rhea 19017; Eukaryotic NAXD is ATP-dependent (Rhea:19017) while prokaryotic homolog is ADP-dependent (Rhea:32223))
- (S)-NADHX leads to cyclo-NADHX (Undergoes rapic cyclization in low pH; PMID 4371814)
- (R)-NADHX is converted to (S)-NADHX (Rhea 32215; Reversible)
- (R)-NADHX leads to cyclo-NADHX (Undergoes rapid cyclization at pH < 4; PMID 4371814)
- NMN(+) leads to NAD(+)
- Naxd leads to NAD(P)HX dehydratase deficiency (dashed line)
- Naxe leads to NAD(P)HX epimerase deficiency (dashed line)

Members (5): Naxe, Nadsyn1, Naxd, Cd38, Bst1

Compounds: NAD(+) (CHEBI:15846), deamido-NAD(+) (CHEBI:18304), NADH (CHEBI:16908), (S)-NADHX (CHEBI:44236), (R)-NADHX (CHEBI:134125), cyclo-NADHX (InChIKey XHATZBPBVXWMQQ-MTKBYBFRSA-N), nicotamide (CHEBI:17154), ADP-D-ribose (CHEBI:16960), cyclic ADP-D-ribose (CHEBI:31445), NMN(+) (CHEBI:14648)

Notes on components:
- deamido-NAD(+): nicotinate adenine dinucleotide
- cyclo-NADHX: SMILES NC(=O)C1=CN2[C@@H]3O[C@H](COP(=O)(O)OP(=O)(O)OC[C@H]4O[C@@H](n5cnc6c(N)ncnc65)[C@H](O)[C@@H]4O)[C@@H](O)[C@H]3O[C@@H]2CC1
- nicotamide: nicotinate adenine dinucleotide
- ADP-D-ribose: nicotinate adenine dinucleotide
- cyclic ADP-D-ribose: nicotinate adenine dinucleotide
- NMN(+): nicotinate mononucleotide
References:
- Acheson SA et al. (1988) Equilibrium of 5,6-hydration of NADH and mechanism of ATP-dependent dehydration. Biochemistry. PMID 3061454
- Oppenheimer NJ et al. (1974) Structure of the primary acid rearrangement product of reduced nicotinamide adenine dinucleotide (NADH). Biochemistry. PMID 4371814
- Van Bergen NJ et al. (2019) NAD(P)HX dehydratase (NAXD) deficiency: a novel neurodegenerative disorder exacerbated by febrile illnesses. Brain. PMID 30576410
- Manor J et al. (2022) NAXE deficiency: A neurometabolic disorder of NAD(P)HX repair amenable for metabolic correction. Mol Genet Metab. PMID 35637064
- Nenad Blau et al. (2022) Physician's Guide to the Diagnosis, Treatment, and Follow-Up of Inherited Metabolic Diseases . PMID 10.1007/978-3-030-67727-5
- Szot JO et al. (2020) Bi-allelic Mutations in NADSYN1 Cause Multiple Organ Defects and Expand the Genotypic Spectrum of Congenital NAD Deficiency Disorders. Am J Hum Genet. PMID 31883644